Gluconeogenesis in Peptostreptococcus porci

Class: Carbohydrate biosynthesis. Proteins placed by automatic annotation (unreviewed entries).

Member: fructose-bisphosphatase (EC 3.1.3.11). Genes: fbp (FYJ71_09240, A0A6N7XI93)
  beta-D-fructose 1,6-bisphosphate + H2O = beta-D-fructose 6-phosphate + phosphate [RHEA:11064]
Member: glucose-6-phosphate isomerase (EC 5.3.1.9). Genes: pgi (FYJ71_00785, A0A6N7XE90)
  alpha-D-glucose 6-phosphate = beta-D-fructose 6-phosphate [RHEA:11816]
Member: triose-phosphate isomerase (EC 5.3.1.1). Genes: tpiA (FYJ71_04480, A0A6N7WZW0)
  D-glyceraldehyde 3-phosphate = dihydroxyacetone phosphate [RHEA:18585]
Member: pyruvate carboxylase (EC 6.4.1.1). Genes: FYJ71_07150 (A0A6N7XEG5)
  hydrogencarbonate + pyruvate + ATP = oxaloacetate + ADP + phosphate + H(+) [RHEA:20844]
